Bacillus subtilis subsp. subtilis UCMB5021

Carbohydrate-active enzymes of this genome, by CAZy family (locus or protein name [GenBank protein]).
Taxonomy ID: 135461
Lineage: cellular organisms; Bacteria; Bacillati; Bacillota; Bacilli; Caryophanales; Bacillaceae; Bacillus; Bacillus subtilis group; Bacillus subtilis
Glycoside Hydrolases (GH) in 49 proteins; GlycosylTransferases (GT) in 44 proteins; Polysaccharide Lyases (PL) in 7 proteins; Carbohydrate Esterases (CE) in 11 proteins; Carbohydrate-Binding Modules (CBM) in 26 proteins

GH1 (4): HC658_39220 (BglH) [QJD06245.1]; HC658_40060 (BglA) [QJD06329.1]; HC658_06220 (GmuD) [QJD03020.1]; HC658_03910 (BglC) [QJD02797.1]
GH3 (1): HC658_02120 (NagZ) [QJD02623.1]
GH4 (4): HC658_38550 (LicH) [QJD06178.1]; HC658_29830 (MelA) [QJD05334.1]; HC658_08650 (MalA) [QJD03256.1]; HC658_07620 (LplD) [QJD03153.1]
GH5+CBM3 (1): HC658_19150 (EglS) [QJD04277.1]
GH11 (1): HC658_19900 (XynA) [QJD04350.1]
GH13 (4): HC658_34430 (MdxL) [QJD05766.1]; HC658_31070 (YugT) [QJD05433.1]; HC658_08280 (TreA) [QJD03219.1]; HC658_03330 (YcdG) [QJD02739.1]
GH13+CBM26 (1): HC658_03530 (AmyE) [QJD02759.1]
GH16 (1): HC658_39030 (BglS) [QJD06226.1]
GH18 (2): HC658_33890 (YvbX) [QJD05713.1]; HC658_14650 (YkzR) [QJD03834.1]
GH23 (2): HC658_20250 (YocA) [QJD04383.1]; HC658_12290 (CwlP) [QJD03599.1]
GH26 (1): HC658_06260 (GmuG) [QJD03024.1]
GH30 (1): HC658_19170 (XynC) [QJD04279.1]
GH32 (2): HC658_37970 (SacA) [QJD06120.1]; HC658_34320 (LevB) [QJD05756.1]
GH32+CBM66 (1): HC658_26480 (SacC) [QJD05001.1]
GH42 (2): HC658_34000 (GanA) [QJD05724.1]; HC658_07570 (RhgZ) [QJD03148.1]
GH43 (2): HC658_28350 (AbnA) [QJD05186.1]; HC658_39320 (AbnB) [QJD06255.1]
GH43+CBM6 (1): HC658_19180 (XynD) (fragment) [QJD04280.1]
GH43+CBM91 (1): HC658_18520 (XynB) [QJD04216.1]
GH46 (1): HC658_26330 (CsN) [QJD04986.1]
GH51 (2): HC658_28050 (AbfB) [QJD05156.1]; HC658_28260 (AbfA) [QJD05177.1]
GH53 (1): HC658_33990 (GanB) [QJD05723.1]
GH65 (1): HC658_34440 (MdxK) [QJD05767.1]
GH68 (1): HC658_34310 (SacB) [QJD05755.1]
GH73 (2): HC658_30880 (LytG) [QJD05415.1]; HC658_35700 (LytD) [QJD05893.1]
GH105 (2): HC658_29660 (RmgQ) [QJD05317.1]; HC658_07490 (RhgH) [QJD03140.1]
GH126 (1): HC658_04800 [QJD02885.1]
GH171 (1): HC658_02110 (YbbC) [QJD02622.1]
GT1 (3): HC658_06100 (YdhE) [QJD03008.1]; HC658_20570 (YojK) [QJD04414.1]; HC658_12980 (PpuG) [QJD03667.1]
GT2 (14): HC658_34190 (EpsE) [QJD05743.1]; HC658_34140 (EpsJ) [QJD05738.1]; HC658_35590 (GgaA) (fragment) [QJD05882.1]; HC658_37870 (SpsA) [QJD06110.1]; HC658_37940 (YwdF) [QJD06117.1]; HC658_35580 (GgaB) [QJD05881.1]; HC658_35440 (TuaG) [QJD05867.1]; HC658_34160 (EpsH) [QJD05740.1]; HC658_07790 (YfnE) [QJD03170.1]; HC658_04830 (YdaM) [QJD02888.1]; HC658_13720 (YkcC) [QJD03741.1]; HC658_20970 (CgeD) [QJD04454.1]; HC658_09060 (CsbB) [QJD03297.1]; HC658_14230 (YkoT) [QJD03792.1]
GT4 (9): HC658_35430 (TuaH) (fragment) [QJD05866.1]; HC658_35480 (TuaC) [QJD05871.1]; HC658_35650 (TagE) [QJD05888.1]; HC658_34180 (EpsF) [QJD05742.1]; HC658_30400 (YtcC) [QJD05391.1]; HC658_34200 (EpsD) [QJD05744.1]; HC658_30430 (CotsA) [QJD05394.1]; HC658_21810 (BshA) [QJD04538.1]; HC658_24340 (YqgM) [QJD04790.1]
GT5 (1): HC658_30470 (GlgA) [QJD05398.1]
GT8 (1): HC658_38380 (GspA) [QJD06161.1]
GT26 (1): HC658_35670 (TagA) [QJD05890.1]
GT28 (3): HC658_14190 (YkoN) [QJD03788.1]; HC658_21270 (UgtP) [QJD04484.1]; HC658_16150 (MurG) [QJD03980.1]
GT35 (1): HC658_30460 (GlgP) [QJD05397.1]
GT51 (4): HC658_37450 (PbpG) [QJD06068.1]; HC658_31310 (PbpD) [QJD05456.1]; HC658_10780 (PbpF) [QJD03449.1]; HC658_21670 (PonA) [QJD04524.1]
GT119 (3): HC658_38050 (RodA) [QJD06128.1]; HC658_16140 (SpovE) [QJD03979.1]; HC658_15760 (FtsW) [QJD03942.1]
GT122 (1): HC658_34170 (EpsG) [QJD05741.1]
GTnc (3): HC658_37810 (SpsG) [QJD06104.1]; HC658_07780 (YfnF) [QJD03169.1]; HC658_07800 (YfnD) (fragment) [QJD03171.1]
PL1 (2): HC658_08050 (PelA) [QJD03196.1]; HC658_19700 (PelB) [QJD04331.1]
PL3 (1): HC658_34830 (PelC) [QJD05806.1]
PL9 (1): HC658_36390 (YwoF) [QJD05962.1]
PL11 (2): HC658_07540 (RhgW) [QJD03145.1]; HC658_07550 (RhgX) [QJD03146.1]
PL26 (1): HC658_07580 (YetA) [QJD03149.1]
CE4 (5): HC658_08440 (PdaA) [QJD03235.1]; HC658_10330 (YheN) [QJD03404.1]; HC658_12860 (PdaC) [QJD03655.1]; HC658_01870 (PdaB) [QJD02613.1]; HC658_17640 (YlxY) [QJD04128.1]
CE7 (1): HC658_03670 (CaH) [QJD02773.1]
CE9 (1): HC658_34890 (NagA) [QJD05812.1]
CE12 (3): HC658_39080 (YxiM) [QJD06231.1]; HC658_07560 (YesY) [QJD03147.1]; HC658_07510 (RhgT) [QJD03142.1]
CE14 (1): HC658_21820 (BshbA) [QJD04539.1]
CBM34+GH13 (1): HC658_34490 (MdxD) [QJD05772.1]
CBM48+GH13 (1): HC658_30500 (GlgB) [QJD05401.1]
CBM50 (10): HC658_25440 (YqbP) [QJD04899.1]; HC658_27630 (SpoviD) [QJD05115.1]; HC658_27350 (SafA) [QJD05087.1]; HC658_22370 (YpbE) [QJD04594.1]; HC658_14640 (YkzQ) [QJD03833.1]; HC658_14930 (LtdD) [QJD03862.1]; HC658_13630 (XlyA) [QJD03732.1]; HC658_13230 (XlyB) [QJD03692.1]; HC658_13500 (XkdP) [QJD03719.1]; HC658_14630 (YkvP) [QJD03832.1]
CBM50+CBM50 (1): HC658_20330 (WalL) [QJD04391.1]
CBM50+CBM50+CBM50 (1): HC658_10100 (LytE) [QJD03381.1]
CBM50+CBM50+CBM50+CBM50 (1): HC658_20560 (CwlS) [QJD04413.1]
CBM50+CBM50+CBM50+CBM50+CBM50 (1): HC658_10050 (LytF) [QJD03376.1]
CBM50+CBM50+GH18 (2): HC658_00220 (SleL) [QJD02471.1]; HC658_06090 (SpoL) [QJD03007.1]
CBM63 (1): HC658_19680 (ExlX) [QJD04329.1]
CBM68+CBM48+GH13 (1): HC658_29480 (AmyX) [QJD05299.1]